MapMan bin: Cellular respiration > pyruvate oxidation > mitochondrial pyruvate dehydrogenase complex
Species: Lotus japonicus
Database: MapMan bin assignment (PLAZA 5.0)
Identifier: 2.2.1
Parent bin: Cellular respiration > pyruvate oxidation
Child terms with annotated genes: Cellular respiration > pyruvate oxidation > mitochondrial pyruvate dehydrogenase complex > component E1 heterodimer (3); Cellular respiration > pyruvate oxidation > mitochondrial pyruvate dehydrogenase complex > component E2 (2); Cellular respiration > pyruvate oxidation > mitochondrial pyruvate dehydrogenase complex > dihydrolipoamide dehydrogenase component E3 (1); Cellular respiration > pyruvate oxidation > mitochondrial pyruvate dehydrogenase complex > regulation (2)

Cellular respiration > pyruvate oxidation > mitochondrial pyruvate dehydrogenase complex > component E1 heterodimer (3):
Lj1g0011850 Lj1g0026080 Lj2g0005392

Cellular respiration > pyruvate oxidation > mitochondrial pyruvate dehydrogenase complex > component E2 (2):
Lj3g0024966, Lj5g0021294

Cellular respiration > pyruvate oxidation > mitochondrial pyruvate dehydrogenase complex > dihydrolipoamide dehydrogenase component E3 (1):
Lj4g0020015

Cellular respiration > pyruvate oxidation > mitochondrial pyruvate dehydrogenase complex > regulation (2):
- Lj6g0008986
- Lj4g0016505
